Phosphatidylglycerol biosynthesis in Frisingicoccus caecimuris

Class: Phospholipid metabolism. Proteins placed by automatic annotation (unreviewed entries).

Sub-pathway: phosphatidylglycerol from CDP-diacylglycerol
Step 1 of 2: CDP-diacylglycerol--glycerol-3-phosphate 1-phosphatidyltransferase (EC 2.7.8.5). Genes: EV212_11612 (A0A4R2L6M8)
  a CDP-1,2-diacyl-sn-glycerol + sn-glycerol 3-phosphate = a 1,2-diacyl-sn-glycero-3-phospho-(1'-sn-glycero-3'-phosphate) + CMP + H(+) [RHEA:12593]
